Organism: Carpinus fangiana
Source: MapMan bin assignment (PLAZA 5.0)

Genes assigned to this bin (2):
- Cfa018011
- Cfa015628

MapMan bin: Polyamine metabolism > spermidine biosynthesis > thermospermine synthase
Identifier: 8.2.4
Parent bin: Polyamine metabolism > spermidine biosynthesis
